L-arginine biosynthesis in Cryobacterium lyxosi

Class: Amino-acid biosynthesis. Proteins placed by automatic annotation (unreviewed entries).

Sub-pathway: N(2)-acetyl-L-ornithine from L-glutamate
Step 1 of 4: amino-acid N-acetyltransferase (EC 2.3.1.1); glutamate N-acetyltransferase (EC 2.3.1.35). Genes: argJ (E3T27_12615, A0A4R8ZEP2)
  L-glutamate + acetyl-CoA = N-acetyl-L-glutamate + CoA + H(+) [RHEA:24292]
  N(2)-acetyl-L-ornithine + L-glutamate = N-acetyl-L-glutamate + L-ornithine [RHEA:15349]
Step 2 of 4: acetylglutamate kinase (EC 2.7.2.8). Genes: argB (E3T27_12610, A0A4R8ZDJ7)
  N-acetyl-L-glutamate + ATP = N-acetyl-L-glutamyl 5-phosphate + ADP [RHEA:14629]
Step 3 of 4: N-acetyl-gamma-glutamyl-phosphate reductase (EC 1.2.1.38). Genes: argC (E3T27_12620, A0A4R8ZBF7)
  N-acetyl-L-glutamate 5-semialdehyde + phosphate + NADP(+) = N-acetyl-L-glutamyl 5-phosphate + NADPH + H(+) [RHEA:21588]

Sub-pathway: carbamoyl phosphate from bicarbonate
Step 1 of 1: carbamoyl-phosphate synthase (glutamine-hydrolyzing) (EC 6.3.5.5). Genes: carA (E3T27_08905, A0A4R8ZEL3)
  hydrogencarbonate + L-glutamine + 2 ATP + H2O = carbamoyl phosphate + L-glutamate + 2 ADP + phosphate + 2 H(+) [RHEA:18633]
  L-glutamine + H2O = L-glutamate + NH4(+) [RHEA:15889]
Step 1 of 1: carbamoyl-phosphate synthase (glutamine-hydrolyzing) (EC 6.3.5.5); carbamoyl-phosphate synthase (ammonia) (EC 6.3.4.16). Genes: carB (E3T27_08910, A0A4R8ZF41)
  hydrogencarbonate + L-glutamine + 2 ATP + H2O = carbamoyl phosphate + L-glutamate + 2 ADP + phosphate + 2 H(+) [RHEA:18633]
  hydrogencarbonate + NH4(+) + 2 ATP = carbamoyl phosphate + 2 ADP + phosphate + 2 H(+) [RHEA:18029]

Sub-pathway: L-arginine from L-ornithine and carbamoyl phosphate
Step 2 of 3: argininosuccinate synthase (EC 6.3.4.5). Genes: argG (E3T27_12595, A0A4R8ZCH0)
  L-citrulline + L-aspartate + ATP = 2-(N(omega)-L-arginino)succinate + AMP + diphosphate + H(+) [RHEA:10932]
Step 3 of 3: argininosuccinate lyase (EC 4.3.2.1). Genes: argH (E3T27_12590, A0A4R8ZBG4)
  2-(N(omega)-L-arginino)succinate = fumarate + L-arginine [RHEA:24020]
